Cellular respiration > oxidative phosphorylation > NADH dehydrogenase complex > non-core modules > beta subcomplex
Chenopodium quinoa, MapMan bin assignment (PLAZA 5.0)

Identifier: 2.4.1.4.2
Parent bin: Cellular respiration > oxidative phosphorylation > NADH dehydrogenase complex > non-core modules
Child terms with annotated genes: Cellular respiration > oxidative phosphorylation > NADH dehydrogenase complex > non-core modules > beta subcomplex > component NDUFB1 (2); Cellular respiration > oxidative phosphorylation > NADH dehydrogenase complex > non-core modules > beta subcomplex > component NDUFB2 (2); Cellular respiration > oxidative phosphorylation > NADH dehydrogenase complex > non-core modules > beta subcomplex > component NDUFB3 (2); Cellular respiration > oxidative phosphorylation > NADH dehydrogenase complex > non-core modules > beta subcomplex > component NDUFB4 (2); Cellular respiration > oxidative phosphorylation > NADH dehydrogenase complex > non-core modules > beta subcomplex > component NDUFB7 (2); Cellular respiration > oxidative phosphorylation > NADH dehydrogenase complex > non-core modules > beta subcomplex > component NDUFB8 (1); Cellular respiration > oxidative phosphorylation > NADH dehydrogenase complex > non-core modules > beta subcomplex > component NDUFB9 (2); Cellular respiration > oxidative phosphorylation > NADH dehydrogenase complex > non-core modules > beta subcomplex > component NDUFB10 (2); Cellular respiration > oxidative phosphorylation > NADH dehydrogenase complex > non-core modules > beta subcomplex > component NDUFB11 (2)

Cellular respiration > oxidative phosphorylation > NADH dehydrogenase complex > non-core modules > beta subcomplex > component NDUFB1 (2):
AUR62040659, LOC110706954

Cellular respiration > oxidative phosphorylation > NADH dehydrogenase complex > non-core modules > beta subcomplex > component NDUFB2 (2):
AUR62015196, AUR62017658

Cellular respiration > oxidative phosphorylation > NADH dehydrogenase complex > non-core modules > beta subcomplex > component NDUFB3 (2):
LOC110686838, AUR62032483

Cellular respiration > oxidative phosphorylation > NADH dehydrogenase complex > non-core modules > beta subcomplex > component NDUFB4 (2):
AUR62020709, AUR62028015

Cellular respiration > oxidative phosphorylation > NADH dehydrogenase complex > non-core modules > beta subcomplex > component NDUFB7 (2):
- AUR62017789
- LOC110681886 (NADH dehydrogenase [ubiquinone] 1 beta subcomplex subunit 7-like)

Cellular respiration > oxidative phosphorylation > NADH dehydrogenase complex > non-core modules > beta subcomplex > component NDUFB8 (1):
- AUR62007498

Cellular respiration > oxidative phosphorylation > NADH dehydrogenase complex > non-core modules > beta subcomplex > component NDUFB9 (2):
AUR62010388, AUR62016830

Cellular respiration > oxidative phosphorylation > NADH dehydrogenase complex > non-core modules > beta subcomplex > component NDUFB10 (2):
- LOC110702886 (NADH dehydrogenase [ubiquinone] 1 beta subcomplex subunit 10-B-like)
- AUR62025859

Cellular respiration > oxidative phosphorylation > NADH dehydrogenase complex > non-core modules > beta subcomplex > component NDUFB11 (2):
AUR62024379 LOC110707225
